Organism: Pseudooceanicola lipolyticus. Proteins placed by automatic annotation (unreviewed entries).

Member: apolipoprotein N-acyltransferase (EC 2.3.1.269). Genes: lnt (CVM52_02395, A0A2M8J648)
  N-terminal S-1,2-diacyl-sn-glyceryl-L-cysteinyl-[lipoprotein] + a glycerophospholipid = N-acyl-S-1,2-diacyl-sn-glyceryl-L-cysteinyl-[lipoprotein] + a 2-acyl-sn-glycero-3-phospholipid + H(+) [RHEA:48228]

Pathway: lipoprotein biosynthesis (N-acyl transfer) (protein modification) in Pseudooceanicola lipolyticus.
